Lipoic acid metabolism - Candidatus Steffania adelgidicola
KEGG pathway sade00785
Organism: Candidatus Steffania adelgidicola (Prokaryotes > Bacteria > other Gammaproteobacteria > Steffania)
Derived from the reference map by orthology, which does not show that the pathway is active here.
Only part of this genome's gene assignments is listed here.
Class: Metabolism > Metabolism of cofactors and vitamins

[Pyruvate oxidation, pyruvate => acetyl-CoA (module M00307, complete in this genome)]
1. Pyruvate + Thiamin diphosphate => 2-(alpha-Hydroxyethyl)thiamine diphosphate. Pyruvate + Thiamin diphosphate <=> 2-(alpha-Hydroxyethyl)thiamine diphosphate + CO2 (R00014, EC 1.2.4.1). Catalysed by pyruvate dehydrogenase E1 component: aceE (GFK82_00715).
2. 2-(alpha-Hydroxyethyl)thiamine diphosphate + Enzyme N6-(lipoyl)lysine <=> [Dihydrolipoyllysine-residue acetyltransferase] S-acetyldihydrolipoyllysine + Thiamin diphosphate (R03270, EC 1.2.4.1). Catalysed by pyruvate dehydrogenase E1 component: aceE.
3. [Dihydrolipoyllysine-residue acetyltransferase] S-acetyldihydrolipoyllysine => Acetyl-CoA + Enzyme N6-(dihydrolipoyl)lysine. Acetyl-CoA + Enzyme N6-(dihydrolipoyl)lysine <=> CoA + [Dihydrolipoyllysine-residue acetyltransferase] S-acetyldihydrolipoyllysine (R02569, EC 2.3.1.12). Catalysed by pyruvate dehydrogenase E2 component (dihydrolipoyllysine-residue acetyltransferase): aceF (GFK82_00716).
- Alternative to steps 1-3: Pyruvate => Acetyl-CoA. Pyruvate + CoA + NAD+ <=> Acetyl-CoA + CO2 + NADH + H+ (R00209, EC 1.2.1.104). Catalysed by pyruvate dehydrogenase E1 component: aceE; dihydrolipoyl dehydrogenase: lpdA (GFK82_00717); pyruvate dehydrogenase E2 component (dihydrolipoyllysine-residue acetyltransferase): aceF.
4. Enzyme N6-(dihydrolipoyl)lysine <=> Enzyme N6-(lipoyl)lysine. Enzyme N6-(dihydrolipoyl)lysine + NAD+ <=> Enzyme N6-(lipoyl)lysine + NADH + H+ (R07618, EC 1.8.1.4). Catalysed by dihydrolipoyl dehydrogenase: lpdA.

[Lipoic acid biosynthesis, plants and bacteria, octanoyl-ACP => dihydrolipoyl-E2/H (module M00881, complete in this genome)]
1. Octanoyl-[acp] => [Lipoyl-carrier protein E2]-N6-octanoyl-L-lysine. Octanoyl-[acp] + Lipoyl-carrier protein E2 <=> [Lipoyl-carrier protein E2]-N6-octanoyl-L-lysine + Acyl-carrier protein (R12427, EC 2.3.1.181). Catalysed by lipoyl(octanoyl) transferase: lipB (GFK82_00328).
2. [Lipoyl-carrier protein E2]-N6-octanoyl-L-lysine => Enzyme N6-(dihydrolipoyl)lysine. [Lipoyl-carrier protein E2]-N6-octanoyl-L-lysine + [Fe-S] cluster scaffold protein carrying a [4Fe-4S]2+ cluster + 2 S-Adenosyl-L-methionine + 2 Reduced [2Fe-2S] ferredoxin + 8 H+ <=> Enzyme N6-(dihydrolipoyl)lysine + [Fe-S] cluster scaffold protein + 2 Hydrogen sulfide + 4 Fe2+ + 2 L-Methionine + 2 5'-Deoxyadenosine + 2 Oxidized [2Fe-2S] ferredoxin (R12423, EC 2.8.1.8). Catalysed by lipoyl synthase: lipA (GFK82_00329).
3. From the substrate of step 1: Octanoyl-[acp] => [Glycine cleavage system H]-N6-octanoyl-L-lysine. Octanoyl-[acp] + Glycine cleavage system H <=> [Glycine cleavage system H]-N6-octanoyl-L-lysine + Acyl-carrier protein (R12428, EC 2.3.1.181). Catalysed by lipoyl(octanoyl) transferase: lipB.
4. [Glycine cleavage system H]-N6-octanoyl-L-lysine => Dihydrolipoylprotein. [Glycine cleavage system H]-N6-octanoyl-L-lysine + [Fe-S] cluster scaffold protein carrying a [4Fe-4S]2+ cluster + 2 S-Adenosyl-L-methionine + 2 Reduced [2Fe-2S] ferredoxin + 8 H+ <=> Dihydrolipoylprotein + [Fe-S] cluster scaffold protein + 2 Hydrogen sulfide + 4 Fe2+ + 2 L-Methionine + 2 5'-Deoxyadenosine + 2 Oxidized [2Fe-2S] ferredoxin (R12424, EC 2.8.1.8). Catalysed by lipoyl synthase: lipA.

[Further reactions]
- Dihydrolipoylprotein <=> Lipoylprotein. Dihydrolipoylprotein + NAD+ <=> Lipoylprotein + NADH + H+ (R03815, EC 1.8.1.4). Catalysed by dihydrolipoyl dehydrogenase: lpdA.
- 2-Oxoglutarate + Thiamin diphosphate => 3-Carboxy-1-hydroxypropyl-ThPP. 2-Oxoglutarate + Thiamin diphosphate <=> 3-Carboxy-1-hydroxypropyl-ThPP + CO2 (R00621, EC 1.2.4.2). Catalysed by 2-oxoglutarate dehydrogenase E1 component: sucA (GFK82_00552).
- 3-Carboxy-1-hydroxypropyl-ThPP + Enzyme N6-(lipoyl)lysine <=> [Dihydrolipoyllysine-residue succinyltransferase] S-succinyldihydrolipoyllysine + Thiamin diphosphate (R03316, EC 1.2.4.2). Catalysed by 2-oxoglutarate dehydrogenase E1 component: sucA.
- [Dihydrolipoyllysine-residue succinyltransferase] S-glutaryldihydrolipoyllysine => Enzyme N6-(dihydrolipoyl)lysine + Glutaryl-CoA. Glutaryl-CoA + Enzyme N6-(dihydrolipoyl)lysine <=> CoA + [Dihydrolipoyllysine-residue succinyltransferase] S-glutaryldihydrolipoyllysine (R02571, EC 2.3.1.61). Catalysed by 2-oxoglutarate dehydrogenase E2 component (dihydrolipoamide succinyltransferase): sucB (GFK82_00553).
- [Dihydrolipoyllysine-residue succinyltransferase] S-succinyldihydrolipoyllysine => Succinyl-CoA + Enzyme N6-(dihydrolipoyl)lysine. Succinyl-CoA + Enzyme N6-(dihydrolipoyl)lysine <=> CoA + [Dihydrolipoyllysine-residue succinyltransferase] S-succinyldihydrolipoyllysine (R02570, EC 2.3.1.61). Catalysed by 2-oxoglutarate dehydrogenase E2 component (dihydrolipoamide succinyltransferase): sucB.

[Modules complete in this genome]
- Pyruvate oxidation, pyruvate => acetyl-CoA (M00307)
- Lipoic acid biosynthesis, plants and bacteria, octanoyl-ACP => dihydrolipoyl-E2/H (M00881)
